One subsystem of EMBL GEMs Rhodobacter vinaykumarii DSM 18714, a genome-scale metabolic model of Rhodobacter vinaykumarii DSM 18714: 13 reactions and 11 genes.
The model file names no subsystems; reactions are grouped by the subsystem or pathway that their identifiers have in BiGG, VMH, KEGG or MetaCyc, so a group may be only a fragment of its pathway.

1. Glucose 6-phosphate dehydrogenase, EC 1.1.1.49
   D-Glucose 6-phosphate + NADP+ ⇌ 6-phospho-D-glucono-1,5-lactone + H+ + NADPH  (cytosol)
   Genes: WP_076366308.1

2. 6-phosphogluconolactonase, EC 3.1.1.31
   6-phospho-D-glucono-1,5-lactone + H2O → 6-Phospho-D-gluconate + H+  (cytosol)
   Genes: WP_076366178.1

3. 6-phosphogluconate dehydratase, EC 4.2.1.12
   6-Phospho-D-gluconate → 2-Dehydro-3-deoxy-D-gluconate 6-phosphate + H2O  (cytosol)
   Genes: WP_076367529.1

4. 2-dehydro-3-deoxy-phosphogluconate aldolase, EC 4.1.2.55
   2-Dehydro-3-deoxy-D-gluconate 6-phosphate → Glyceraldehyde 3-phosphate + Pyruvate  (cytosol)
   Genes: WP_076366200.1

5. Transaldolase, EC 2.2.1.2
   Glyceraldehyde 3-phosphate + Sedoheptulose 7-phosphate ⇌ D-Erythrose 4-phosphate + D-Fructose 6-phosphate  (cytosol)
   Genes: WP_076364007.1

6. Sedoheptulose 1,7-bisphosphate D-glyceraldehyde-3-phosphate-lyase, EC 4.1.2.13
   Sedoheptulose 1,7-bisphosphate ⇌ Dihydroxyacetone phosphate + D-Erythrose 4-phosphate  (cytosol)
   Genes: WP_076365086.1

7. Transketolase, EC 2.2.1.1
   D-Erythrose 4-phosphate + D-Xylulose 5-phosphate ⇌ D-Fructose 6-phosphate + Glyceraldehyde 3-phosphate  (cytosol)
   Genes: WP_076365090.1 or WP_083947754.1

8. Transketolase, EC 2.2.1.1
   Alpha-D-Ribose 5-phosphate + D-Xylulose 5-phosphate ⇌ Glyceraldehyde 3-phosphate + Sedoheptulose 7-phosphate  (cytosol)
   Genes: WP_076365090.1 or WP_083947754.1

9. Phosphofructokinase (s7p), EC 2.7.1.11
   ATP + Sedoheptulose 7-phosphate → ADP + H+ + Sedoheptulose 1,7-bisphosphate  (cytosol)

10. Glucose 6 phosphate isomerase, EC 5.3.1.9
   D-Glucose 6-phosphate ⇌ Beta D glucose 6 phosphate  (cytosol)
   Genes: WP_076366306.1

11. Beta-D-Glucose-6-phosphate NADP+ 1-oxoreductase, EC 1.1.1.49
   NADP+ + Beta D glucose 6 phosphate → 6-phospho-D-glucono-1,5-lactone + H+ + NADPH  (cytosol)
   Genes: WP_076366308.1

12. Ribose-5-phosphate isomerase, EC 5.3.1.6
   Alpha-D-Ribose 5-phosphate ⇌ D-Ribulose 5-phosphate  (cytosol)
   Genes: WP_076362990.1

13. Ribulose 5-phosphate 3-epimerase, EC 5.1.3.1
   D-Ribulose 5-phosphate ⇌ D-Xylulose 5-phosphate  (cytosol)
   Genes: WP_076365082.1

Genes: WP_076366200.1, WP_076367529.1, WP_076365086.1, WP_076366308.1, WP_076366306.1, WP_076366178.1, WP_076365082.1, WP_076362990.1, WP_076364007.1, WP_076365090.1, WP_083947754.1

Subsystem: Pentose phosphate pathway